External stimuli response > salinity > gibberellin-abscisic acid signalling pathways crosstalk
Zea mays, MapMan bin assignment (MapMan store resource 537)

Identifier: 26.6.2
Parent bin: External stimuli response > salinity
Child terms with annotated genes: External stimuli response > salinity > gibberellin-abscisic acid signalling pathways crosstalk > transcription factor (DELLA) (3); External stimuli response > salinity > gibberellin-abscisic acid signalling pathways crosstalk > ubiquitin protein ligase (XERICO) (3)

External stimuli response > salinity > gibberellin-abscisic acid signalling pathways crosstalk > transcription factor (DELLA) (3):
- LOC103650192 (DELLA protein SLN1-like)
- LOC100191728 (DELLA protein DWARF8)
- LOC100127531 (DELLA protein DWARF8-like)

External stimuli response > salinity > gibberellin-abscisic acid signalling pathways crosstalk > ubiquitin protein ligase (XERICO) (3):
LOC100285376, LOC100281379, LOC100284490
